Integrated stress response (ISR) signaling pathway - Pseudanabaena galeata
KEGG pathway pgx04156
Organism: Pseudanabaena galeata (Prokaryotes > Bacteria > Cyanobacteriota > Pseudanabaena)
Genes are placed on KEGG's reference pathway by orthology. The organism may not use every step.
Only part of this genome's gene assignments is listed here.
Class: Cellular Processes > Cell growth and death

## Genes
  groL (OA858_01605): chaperonin GroEL [K04077; EC 5.6.1.7]
  groL (OA858_12520): chaperonin GroEL [K04077; EC 5.6.1.7]
  htpG (OA858_03815): molecular chaperone HtpG [K04079]
